Organism: Herpetotheres cachinnans. Proteins placed by automatic annotation (unreviewed entries).

Member: glycine hydroxymethyltransferase (EC 2.1.2.1). Genes: Shmt1 (HERCAC_R05377, A0A7L0GWK3)
  (6R)-5,10-methylene-5,6,7,8-tetrahydrofolate + glycine + H2O = (6S)-5,6,7,8-tetrahydrofolate + L-serine [RHEA:15481]
Member: methylenetetrahydrofolate reductase (NADPH) (EC 1.5.1.53); methylenetetrahydrofolate reductase [NAD(P)H] (EC 1.5.1.20). Genes: Mthfr (HERCAC_R06351, A0A7L0GHP8)
  (6S)-5-methyl-5,6,7,8-tetrahydrofolate + NADP(+) = (6R)-5,10-methylene-5,6,7,8-tetrahydrofolate + NADPH + H(+) [RHEA:19817]
Member: methenyltetrahydrofolate cyclohydrolase (EC 3.5.4.9); formate--tetrahydrofolate ligase (EC 6.3.4.3). Genes: Mthfd1 (HERCAC_R12655, A0A7L0GIG6)
  (6R)-5,10-methenyltetrahydrofolate + H2O = (6R)-10-formyltetrahydrofolate + H(+) [RHEA:23700]
  (6S)-5,6,7,8-tetrahydrofolate + formate + ATP = (6R)-10-formyltetrahydrofolate + ADP + phosphate [RHEA:20221]
Other members. Genes: Mthfd1l (HERCAC_R13809, A0A7L0G6C5), Shmt2 (HERCAC_R07009, A0A7L0H2V6)

Pathway: tetrahydrofolate interconversion (one-carbon metabolism) in Herpetotheres cachinnans.
